Base excision repair - Dipodomys spectabilis (banner-tailed kangaroo rat)
KEGG pathway dsp03410
Organism: Dipodomys spectabilis (banner-tailed kangaroo rat) (Eukaryotes > Animals > Mammals > Rodents)
The steps and any description are KEGG's general ones. This genome's genes are matched to them by orthology.
Class: Genetic Information Processing > Replication and repair

Genes
Pole (122096667): DNA polymerase epsilon catalytic subunit A [K02324; EC 2.7.7.7]
Pole2 (122106499): DNA polymerase epsilon subunit 2 isoform X1 [K02325; EC 2.7.7.7]
Pole3 (122121198): DNA polymerase epsilon subunit 3 [K02326; EC 2.7.7.7]
Pold1 (122125610): DNA polymerase delta catalytic subunit [K02327; EC 2.7.7.7]
Pold2 (122128083): DNA polymerase delta subunit 2 isoform X1 [K02328]
Polb (122107640): DNA polymerase beta isoform X1 [K02330; EC 2.7.7.7, 4.2.99.-]
Polg (122123953): DNA polymerase subunit gamma-1 [K02332; EC 2.7.7.7]
Polg2 (122128394): DNA polymerase gamma 2 [K02333]
Pold3 (122114675): DNA polymerase delta subunit 3 [K03504]
Pold4 (122105304): DNA polymerase delta subunit 4 isoform X1 [K03505]
Pole4 (122125160): DNA polymerase epsilon subunit 4 [K03506; EC 2.7.7.7]
Poll (122115896): DNA polymerase lambda [K03512; EC 2.7.7.7, 4.2.99.-]
Mutyh (122107918): adenine DNA glycosylase isoform X1 [K03575; EC 3.2.2.31]
Ung (122102674): uracil-DNA glycosylase [K03648; EC 3.2.2.27]
Mpg (122098161): DNA-3-methyladenine glycosylase [K03652; EC 3.2.2.21]
Ogg1 (122108119): N-glycosylase/DNA lyase isoform X1 [K03660; EC 3.2.2.-, 4.2.99.18]
Fen1 (122105291): flap endonuclease 1 [K04799; EC 3.1.-.-]
Pcna (122120257): proliferating cell nuclear antigen [K04802]
Parg (122122250): poly(ADP-ribose) glycohydrolase isoform X1 [K07759; EC 3.2.1.143]
Pnkp (122125702): bifunctional polynucleotide phosphatase/kinase [K08073; EC 3.1.3.32, 2.7.1.78]
Neil1 (122098431): endonuclease 8-like 1 isoform X1 [K10567; EC 3.2.2.-, 4.2.99.18]
Neil2 (122125265): endonuclease 8-like 2 [K10568; EC 3.2.2.-, 4.2.99.18]
Neil3 (122126703): endonuclease 8-like 3 [K10569; EC 3.2.2.-, 4.2.99.18]
Lig1 (122125798): DNA ligase 1 [K10747; EC 6.5.1.1, 6.5.1.6, 6.5.1.7]
Rfc1 (122106646): replication factor C subunit 1 isoform X1 [K10754]
Rfc4 (122098708): replication factor C subunit 4 [K10755]
Rfc2 (122114810): replication factor C subunit 2 [K10755]
Rfc5 (122099005): replication factor C subunit 5 [K10756]
Rfc3 (122112588): replication factor C subunit 3 [K10756]
Apex1 (122126585): DNA-(apurinic or apyrimidinic site) endonuclease isoform X1 [K10771; EC 3.1.11.2]
Nthl1 (122123787): endonuclease III-like protein 1 isoform X1 [K10773; EC 3.2.2.-, 4.2.99.18]
Lig3 (122119947): DNA ligase 3 isoform X1 [K10776; EC 6.5.1.1]
Parp4 (122112600): protein mono-ADP-ribosyltransferase PARP4 [K10798; EC 2.4.2.-]
Parp2 (122126604): poly [ADP-ribose] polymerase 2 [K10798, K28005; EC 2.4.2.-, 2.4.2.30]
Smug1 (122124171): single-strand selective monofunctional uracil DNA glycosylase [K10800; EC 3.2.2.-]
Mbd4 (122108239): methyl-CpG-binding domain protein 4 [K10801; EC 3.2.2.-]
Hmgb1 (122112526): high mobility group protein B1 [K10802]
Xrcc1 (122097424): DNA repair protein XRCC1 isoform X1 [K10803]
Tdp1 (122118888): tyrosyl-DNA phosphodiesterase 1 [K10862; EC 3.1.4.-]
Aptx (122123400): aprataxin isoform X1 [K10863; EC 3.6.1.70, 3.6.1.71, 3.6.1.72]
Adprs (122112601): ADP-ribose glycohydrolase ARH3 isoform X1 [K11687; EC 3.2.1.143]
Tdg (122119175): G/T mismatch-specific thymine DNA glycosylase isoform X1 [K20813; EC 3.2.2.29]
Parp1 (122126737): poly [ADP-ribose] polymerase 1 [K24070; EC 2.4.2.30]
